# Cysteine and methionine metabolism - Streptomyces griseofuscus
KEGG pathway sgf00270
Organism: Streptomyces griseofuscus (Prokaryotes > Bacteria > Actinomycetota > Streptomyces)
Projected from a reference pathway through KEGG orthologs, so not all of it need apply to this organism.
Class: Metabolism > Amino acid metabolism

Cysteine and methionine are sulfur-containing amino acids. Cysteine is synthesized from serine through different pathways in different organism groups. In bacteria and plants, cysteine is converted from serine (via acetylserine) by transfer of hydrogen sulfide. In animals, methionine-derived homocysteine is used as sulfur source and its condensation product with serine (cystathionine) is converted to cysteine. Cysteine is metabolized to pyruvate in multiple routes. Methionine is an essential amino acid, which animals cannot synthesize. In bacteria and plants, methionine is synthesized from aspartate. S-Adenosylmethionine (SAM), synthesized from methionine and ATP, is a methyl group donor in many important transfer reactions including DNA methylation for regulation of gene expression. SAM may also be used to regenerate methionine in the methionine salvage pathway.

## Methionine biosynthesis, aspartate => homoserine => methionine (module M00017, complete in this genome)
1) L-Aspartate => 4-Phospho-L-aspartate. ATP + L-Aspartate <=> ADP + 4-Phospho-L-aspartate (R00480, EC 2.7.2.4). Catalysed by aspartate kinase: HEP81_03660.
2) 4-Phospho-L-aspartate => L-Aspartate 4-semialdehyde. L-Aspartate 4-semialdehyde + Orthophosphate + NADP+ <=> 4-Phospho-L-aspartate + NADPH + H+ (R02291, EC 1.2.1.11). Catalysed by aspartate-semialdehyde dehydrogenase: HEP81_03659, HEP81_05128.
3) L-Aspartate 4-semialdehyde <=> L-Homoserine. L-Homoserine + NAD+ <=> L-Aspartate 4-semialdehyde + NADH + H+ (R01773, EC 1.1.1.3). Catalysed by homoserine dehydrogenase: HEP81_02693. Alternatively: L-Homoserine + NADP+ <=> L-Aspartate 4-semialdehyde + NADPH + H+ (R01775, EC 1.1.1.3). Catalysed by homoserine dehydrogenase: HEP81_02693.
4) L-Homoserine <=> O-Succinyl-L-homoserine. Succinyl-CoA + L-Homoserine <=> CoA + O-Succinyl-L-homoserine (R01777, EC 2.3.1.46). Catalysed by homoserine O-acetyltransferase/O-succinyltransferase: metX (HEP81_01020).
5) O-Succinyl-L-homoserine => L-Cystathionine. O-Succinyl-L-homoserine + L-Cysteine <=> L-Cystathionine + Succinate (R03260, EC 2.5.1.48). Catalysed by cystathionine gamma-synthase: HEP81_03024.
6) From the product of step 3: L-Homoserine => O-Phospho-L-homoserine. ATP + L-Homoserine <=> ADP + O-Phospho-L-homoserine (R01771, EC 2.7.1.39). Catalysed by homoserine kinase: HEP81_02691.
7) O-Phospho-L-homoserine => L-Cystathionine. Reaction R13363. No gene is listed for this step.
8) L-Cystathionine => L-Homocysteine. L-Cystathionine + H2O <=> L-Homocysteine + Ammonia + Pyruvate (R01286, EC 4.4.1.13). Catalysed by cysteine-S-conjugate beta-lyase: HEP81_00637.
9) L-Homocysteine => L-Methionine. 5-Methyltetrahydrofolate + L-Homocysteine <=> Tetrahydrofolate + L-Methionine (R00946, EC 2.1.1.13). Catalysed by 5-methyltetrahydrofolate--homocysteine methyltransferase: metH_1 (HEP81_06118), metH_2 (HEP81_07926). Alternatively: 5-Methyltetrahydropteroyltri-L-glutamate + L-Homocysteine <=> Tetrahydropteroyltri-L-glutamate + L-Methionine (R04405, EC 2.1.1.14). Catalysed by 5-methyltetrahydropteroyltriglutamate--homocysteine methyltransferase: HEP81_00978.

## Methionine degradation (module M00035, complete in this genome)
1) L-Methionine => S-Adenosyl-L-methionine. Orthophosphate + Diphosphate + S-Adenosyl-L-methionine <=> ATP + L-Methionine + H2O (R00177, EC 2.5.1.6). Catalysed by S-adenosylmethionine synthetase: mat (HEP81_01495), HEP81_02714, HEP81_06309, HEP81_07928.
2) S-Adenosyl-L-methionine => S-Adenosyl-L-homocysteine. S-Adenosyl-L-methionine + DNA cytosine <=> S-Adenosyl-L-homocysteine + 5-Methylcytosine in DNA (R04858, EC 2.1.1.37). Catalysed by DNA (cytosine-5)-methyltransferase 1: HEP81_01615, HEP81_01999, dcm (HEP81_04639), HEP81_05527.
3) S-Adenosyl-L-homocysteine => L-Homocysteine. S-Adenosyl-L-homocysteine + H2O <=> Adenosine + L-Homocysteine (R00192, EC 3.13.2.1). Catalysed by adenosylhomocysteinase: HEP81_04794, HEP81_07924.
4) L-Serine + L-Homocysteine => L-Cystathionine. L-Serine + L-Homocysteine <=> L-Cystathionine + H2O (R01290, EC 4.2.1.22). Catalysed by cystathionine beta-synthase: HEP81_04723.

## Methionine salvage pathway (module M00034, partly present)
1) L-Methionine => S-Adenosyl-L-methionine. Reaction R00177 (mat, HEP81_02714, HEP81_06309, HEP81_07928), as in step 1 of module M00035.
2) S-Adenosyl-L-methionine => S-Adenosylmethioninamine. Reaction R00178. No gene is listed for this step.
3) S-Adenosylmethioninamine => 5'-Methylthioadenosine. S-Adenosylmethioninamine + Putrescine <=> 5'-Methylthioadenosine + Spermidine (R01920, EC 2.5.1.16). Catalysed by spermidine synthase: HEP81_03692.
4) 5'-Methylthioadenosine => 5-Methylthio-D-ribose. 5'-Methylthioadenosine + H2O <=> Adenine + 5-Methylthio-D-ribose (R01401, EC 3.2.2.9). Catalysed by adenosylhomocysteine nucleosidase: mtnN (HEP81_03414).
5) 5-Methylthio-D-ribose => S-Methyl-5-thio-D-ribose 1-phosphate. Reaction R04143. No gene is listed for this step.
  Alternative to steps 4-5: 5'-Methylthioadenosine => S-Methyl-5-thio-D-ribose 1-phosphate. 5'-Methylthioadenosine + Orthophosphate <=> Adenine + S-Methyl-5-thio-D-ribose 1-phosphate (R01402, EC 2.4.2.28). Catalysed by 5'-methylthioadenosine phosphorylase: HEP81_04457; purine-nucleoside/S-methyl-5'-thioadenosine phosphorylase / adenosine deaminase: pgeF (HEP81_05688).
6) S-Methyl-5-thio-D-ribose 1-phosphate <=> S-Methyl-5-thio-D-ribulose 1-phosphate (R04420, EC 5.3.1.23). Catalysed by methylthioribose-1-phosphate isomerase: MRI1 (HEP81_00956), mtnA (HEP81_04806).
7) S-Methyl-5-thio-D-ribulose 1-phosphate => 2,3-Diketo-5-methylthiopentyl-1-phosphate. Reaction R07392. No gene is listed for this step.
8) 2,3-Diketo-5-methylthiopentyl-1-phosphate => 2-Hydroxy-3-keto-5-methylthiopentenyl-1-phosphate. Reaction R07393. No gene is listed for this step.
9) 2-Hydroxy-3-keto-5-methylthiopentenyl-1-phosphate => 1,2-Dihydroxy-5-(methylthio)pent-1-en-3-one. Reaction R07394. No gene is listed for this step.
  Alternative to steps 8-9: 2,3-Diketo-5-methylthiopentyl-1-phosphate => 1,2-Dihydroxy-5-(methylthio)pent-1-en-3-one. 2,3-Diketo-5-methylthiopentyl-1-phosphate + H2O <=> 1,2-Dihydroxy-5-(methylthio)pent-1-en-3-one + Orthophosphate (R07395, EC 3.1.3.77). Catalysed by enolase-phosphatase E1: mtnC (HEP81_00958).
10) 1,2-Dihydroxy-5-(methylthio)pent-1-en-3-one => 4-Methylthio-2-oxobutanoic acid. 1,2-Dihydroxy-5-(methylthio)pent-1-en-3-one + Oxygen <=> 4-Methylthio-2-oxobutanoic acid + Formate (R07364, EC 1.13.11.54). Catalysed by 1,2-dihydroxy-3-keto-5-methylthiopentene dioxygenase: HEP81_00957.
11) 4-Methylthio-2-oxobutanoic acid => L-Methionine. Reaction R07396 or R12507. No gene is listed for this step.

## Cysteine biosynthesis, methionine => cysteine (module M00609, partly present)
1) L-Methionine => S-Adenosyl-L-methionine. Reaction R00177 (mat, HEP81_02714, HEP81_06309, HEP81_07928), as in step 1 of module M00035.
2) S-Adenosyl-L-methionine => S-Adenosyl-L-homocysteine. Reaction R10404. No gene is listed for this step.
3) S-Adenosyl-L-homocysteine => S-Ribosyl-L-homocysteine. S-Adenosyl-L-homocysteine + H2O <=> S-Ribosyl-L-homocysteine + Adenine (R00194, EC 3.2.2.9). Catalysed by adenosylhomocysteine nucleosidase: mtnN.
4) S-Ribosyl-L-homocysteine => L-Homocysteine. S-Ribosyl-L-homocysteine <=> (S)-4,5-Dihydroxypentane-2,3-dione + L-Homocysteine (R01291, EC 4.4.1.21). Catalysed by S-ribosylhomocysteine lyase: HEP81_04568.
5) L-Homocysteine => L-Cystathionine. Reaction R10305. No gene is listed for this step.
6) L-Cystathionine <=> L-Cysteine. L-Cystathionine + H2O <=> L-Cysteine + Ammonia + 2-Oxobutanoate (R01001, EC 4.4.1.1). Catalysed by cystathionine gamma-lyase: HEP81_03932.

## Further reactions
  O-Acetyl-L-serine + Hydrogen sulfide => L-Cysteine. O-Acetyl-L-serine + Hydrogen sulfide <=> L-Cysteine + Acetate (R00897, EC 2.5.1.47). Catalysed by cysteine synthase: HEP81_06857.
  L-Methionine => Methanethiol. L-Methionine + H2O <=> Methanethiol + Ammonia + 2-Oxobutanoate (R00654, EC 4.4.1.11). Catalysed by methionine-gamma-lyase: HEP81_06502.
  Methanethiol => L-Methionine. O-Acetyl-L-homoserine + Methanethiol <=> L-Methionine + Acetate (R00651, EC 2.5.1.49). Catalysed by O-acetylhomoserine (thiol)-lyase: HEP81_01019.
  1,2-Dihydroxy-5-(methylthio)pent-1-en-3-one => 3-(Methylthio)propanoate. 1,2-Dihydroxy-5-(methylthio)pent-1-en-3-one + Oxygen <=> 3-(Methylthio)propanoate + Formate + CO (R07363, EC 1.13.11.53). Catalysed by 1,2-dihydroxy-3-keto-5-methylthiopentene dioxygenase: HEP81_00957.
  L-Homocysteine => L-Methionine. S-Methyl-L-methionine + L-Homocysteine <=> 2 L-Methionine (R11063, EC 2.1.1.10). Catalysed by homocysteine S-methyltransferase: HEP81_01877.
  L-Homoserine => O-Acetyl-L-homoserine. Acetyl-CoA + L-Homoserine <=> CoA + O-Acetyl-L-homoserine (R01776, EC 2.3.1.31). Catalysed by homoserine O-acetyltransferase/O-succinyltransferase: metX.
  O-Acetyl-L-homoserine => L-Homocysteine. O-Acetyl-L-homoserine + Hydrogen sulfide <=> L-Homocysteine + Acetate (R01287, EC 2.5.1.49). Catalysed by O-acetylhomoserine (thiol)-lyase: HEP81_01019.
  O-Acetyl-L-homoserine => L-Homocysteine. O-Acetyl-L-homoserine + Thiosulfate + Thioredoxin + H+ <=> L-Homocysteine + Sulfite + Thioredoxin disulfide + Acetate (R02026). Catalysed by cystathionine gamma-synthase: HEP81_03024; O-acetylhomoserine (thiol)-lyase: HEP81_01019.
  O-Acetyl-L-homoserine => L-Cystathionine. O-Acetyl-L-homoserine + L-Cysteine <=> L-Cystathionine + Acetate (R03217, EC 2.5.1.48). Catalysed by cystathionine gamma-synthase: HEP81_03024.
  O-Succinyl-L-homoserine => 2-Oxobutanoate. O-Succinyl-L-homoserine + H2O <=> 2-Oxobutanoate + Succinate + Ammonia (R00999, EC 2.5.1.48). Catalysed by cystathionine gamma-synthase: HEP81_03024.
  2-Oxobutanoate <=> (S)-2-Aminobutanoate. (S)-2-Aminobutanoate + 2-Oxoglutarate <=> 2-Oxobutanoate + L-Glutamate (R10991, EC 2.6.1.42). Catalysed by branched-chain amino acid aminotransferase: HEP81_01758, HEP81_02520, HEP81_06241.
  (S)-2-Aminobutanoate => gamma-L-Glutamyl-L-2-aminobutyrate. ATP + L-Glutamate + (S)-2-Aminobutanoate <=> ADP + Orthophosphate + gamma-L-Glutamyl-L-2-aminobutyrate (R10993, EC 6.3.2.2). Catalysed by glutamate---cysteine ligase: egtA (HEP81_00864).
  O-Succinyl-L-homoserine => L-Homocysteine. O-Succinyl-L-homoserine + Hydrogen sulfide <=> L-Homocysteine + Succinate (R01288, EC 2.5.1.48). Catalysed by cystathionine gamma-synthase: HEP81_03024.
  L-Cysteine <=> Pyruvate. L-Cysteine + H2O <=> Hydrogen sulfide + Pyruvate + Ammonia (R00782, EC 4.4.1.1, 4.4.1.13, 4.4.1.28). Catalysed by cystathionine gamma-lyase: HEP81_03932; cysteine-S-conjugate beta-lyase: HEP81_00637; L-cysteine desulfidase: HEP81_06857.
  3-Sulfino-L-alanine => 3-Sulfinylpyruvate. 3-Sulfino-L-alanine + 2-Oxoglutarate <=> 3-Sulfinylpyruvate + L-Glutamate (R02619, EC 2.6.1.1). Catalysed by aspartate aminotransferase: HEP81_02700, HEP81_03286.
  Mercaptopyruvate => Pyruvate. Mercaptopyruvate + Thioredoxin <=> Hydrogen sulfide + Pyruvate + Thioredoxin disulfide (R03105, EC 2.8.1.2). Catalysed by thiosulfate/3-mercaptopyruvate sulfurtransferase: HEP81_02198, HEP81_04148.
  L-Cysteine <=> Mercaptopyruvate. L-Cysteine + 2-Oxoglutarate <=> Mercaptopyruvate + Glutamate (R00896, EC 2.6.1.1). Catalysed by aspartate aminotransferase: HEP81_02700, HEP81_03286.
  L-Cysteate <=> 3-Sulfopyruvate. L-Cysteate + 2-Oxoglutarate <=> 3-Sulfopyruvate + L-Glutamate (R02433, EC 2.6.1.1). Catalysed by aspartate aminotransferase: HEP81_02700, HEP81_03286.
  L-Cysteate => HSO3- + Pyruvate. L-Cysteate + H2O <=> Pyruvate + HSO3- + Ammonia (R07634, EC 4.4.1.25). Catalysed by L-cysteate sulfo-lyase: HEP81_00770.
  L-Cystine => Thiocysteine. L-Cystine + H2O <=> Pyruvate + Ammonia + Thiocysteine (R02408, EC 4.4.1.1, 4.4.1.13). Catalysed by cystathionine gamma-lyase: HEP81_03932; cysteine-S-conjugate beta-lyase: HEP81_00637.
  L-Serine => Dehydroalanine. L-Serine <=> Dehydroalanine + H2O (R00590, EC 4.3.1.17). Catalysed by L-serine dehydratase: HEP81_02580.
  O-Phospho-L-serine <=> 3-Phosphonooxypyruvate. O-Phospho-L-serine + 2-Oxoglutarate <=> 3-Phosphonooxypyruvate + L-Glutamate (R04173, EC 2.6.1.52). Catalysed by phosphoserine aminotransferase: serC (HEP81_04298).
  3-Phosphonooxypyruvate <=> 3-Phospho-D-glycerate. 3-Phospho-D-glycerate + NAD+ <=> 3-Phosphonooxypyruvate + NADH + H+ (R01513, EC 1.1.1.95). Catalysed by D-3-phosphoglycerate dehydrogenase / 2-oxoglutarate reductase: HEP81_01787, HEP81_02529, HEP81_03578, HEP81_05141.
  O-Phospho-L-serine => L-Cysteine. O-Phospho-L-serine + Hydrogen sulfide <=> L-Cysteine + Orthophosphate (R07274, EC 2.5.1.47). Catalysed by cysteine synthase: HEP81_06857.
  O-Phospho-L-serine => S-Sulfo-L-cysteine. O-Phospho-L-serine + Thiosulfate <=> S-Sulfo-L-cysteine + Orthophosphate (R12092, EC 2.8.5.1). Catalysed by S-sulfo-L-cysteine synthase (3-phospho-L-serine-dependent): HEP81_00791.
  L-Methionine S-oxide => L-Methionine. L-Methionine + Thioredoxin disulfide + H2O <=> L-Methionine S-oxide + Thioredoxin (R02025, EC 1.8.4.14). Catalysed by L-methionine (R)-S-oxide reductase: HEP81_07990.
  (2R)-3-Sulfolactate <=> 3-Sulfopyruvate. (2R)-3-Sulfolactate + NAD+ <=> 3-Sulfopyruvate + NADH + H+ (R07136, EC 1.1.1.37). Catalysed by malate dehydrogenase: HEP81_03136.
  D-Cysteate + H2O <=> Pyruvate + HSO3- + Ammonia (R13759). Catalysed by L-cysteate sulfo-lyase: HEP81_00770.

## Compounds on the reference map, across all species
S-Adenosyl-L-methionine; S-Adenosyl-L-homocysteine; Pyruvate; L-Alanine; L-Aspartate; Glutathione; Sulfate; L-Serine; L-Methionine; Sulfite; L-Cysteine; 2-Oxobutanoate; L-Homocysteine; 5'-Methylthioadenosine; 3-Phospho-D-glycerate; L-Homoserine; Hydrogen sulfide; Methanethiol; L-Aspartate 4-semialdehyde; L-Cystine; L-Cysteate; 3-Sulfino-L-alanine; D-Cysteine; Mercaptopyruvate; O-Acetyl-L-serine; O-Phospho-L-serine; O-Acetyl-L-homoserine; O-Phospho-L-homoserine; O-Succinyl-L-homoserine; S-Adenosylmethioninamine; 4-Methylthio-2-oxobutanoic acid; 1-Aminocyclopropane-1-carboxylate; L-Homocystine; Thiocysteine; Dehydroalanine; L-Cystathionine; (S)-2-Aminobutanoate; L-Methionine S-oxide; 4-Phospho-L-aspartate; 5-Methylthio-D-ribose; N-Formylmethionine; 3-Phosphonooxypyruvate; S-Inosyl-L-homocysteine; S-Ribosyl-L-homocysteine; S-Methyl-5-thio-D-ribose 1-phosphate; S-Methyl-5-thio-D-ribulose 1-phosphate; Nicotianamine; Aminoacyl-L-methionine; S-Glutathionyl-L-cysteine; 3-Sulfinylpyruvate; 3-Sulfopyruvate; 3-Mercaptolactate; S-Sulfo-L-cysteine; Ethylene; 3-(Methylthio)propanoate; Sulfur dioxide; 1-Deoxy-D-xylulose 5-phosphate; HSO3-; (S)-3-Sulfolactate; (2R)-3-Sulfolactate; 1,2-Dihydroxy-5-(methylthio)pent-1-en-3-one; 2,3-Diketo-5-methylthiopentyl-1-phosphate; 2-Hydroxy-3-keto-5-methylthiopentenyl-1-phosphate; N-Acyl-L-homoserine lactone; 5'-S-Methyl-5'-thioinosine; gamma-L-Glutamyl-L-2-aminobutyrate; Ophthalmate; S-Methyl-1-thio-D-xylulose 5-phosphate

## Modules complete in this genome
  Methionine degradation (M00035)
  Cysteine biosynthesis, homocysteine + serine => cysteine (M00338)
  Methionine biosynthesis, aspartate => homoserine => methionine (M00017)

## Related pathways
  Glycolysis / Gluconeogenesis; Alanine, aspartate and glutamate metabolism; Glycine, serine and threonine metabolism; Valine, leucine and isoleucine biosynthesis; Taurine and hypotaurine metabolism; Glutathione metabolism; Pyruvate metabolism; Propanoate metabolism; Pantothenate and CoA biosynthesis; Terpenoid backbone biosynthesis; Sulfur metabolism
